Citrate cycle (TCA cycle) - Mycolicibacterium tokaiense
KEGG pathway mty00020
Organism: Mycolicibacterium tokaiense (Prokaryotes > Bacteria > Actinomycetota > Mycolicibacterium)
The steps and any description are KEGG's general ones. This genome's genes are matched to them by orthology.
Class: Metabolism > Carbohydrate metabolism

## Citrate cycle (TCA cycle, Krebs cycle) (module M00009, complete in this genome)
1) Acetyl-CoA + Oxaloacetate <=> Citrate. Citrate + CoA <=> Acetyl-CoA + H2O + Oxaloacetate (R00351, EC 2.3.3.1). Catalysed by citrate synthase: citA (MTOK_26160), gltA (MTOK_26200).
2) Citrate <=> Isocitrate. Citrate <=> cis-Aconitate + H2O (R01325, EC 4.2.1.3). Catalysed by aconitate hydratase A / 2-methylisocitrate dehydratase: acnA (MTOK_44620). Then: Isocitrate <=> cis-Aconitate + H2O (R01900, EC 4.2.1.3). Catalysed by aconitate hydratase A / 2-methylisocitrate dehydratase: acnA. Alternatively: Citrate <=> Isocitrate (R01324, EC 4.2.1.3). Catalysed by aconitate hydratase A / 2-methylisocitrate dehydratase: acnA.
3) Isocitrate => 2-Oxoglutarate. Isocitrate + NADP+ <=> Oxalosuccinate + NADPH + H+ (R01899, EC 1.1.1.42). Catalysed by isocitrate dehydrogenase: MTOK_49590. Then: Oxalosuccinate <=> 2-Oxoglutarate + CO2 (R00268, EC 1.1.1.42). Catalysed by isocitrate dehydrogenase: MTOK_49590. Alternatively: Isocitrate + NADP+ <=> 2-Oxoglutarate + CO2 + NADPH + H+ (R00267, EC 1.1.1.42). Catalysed by isocitrate dehydrogenase: MTOK_49590.
4) 2-Oxoglutarate + Enzyme N6-(lipoyl)lysine => [Dihydrolipoyllysine-residue succinyltransferase] S-succinyldihydrolipoyllysine. 2-Oxoglutarate + Thiamin diphosphate <=> 3-Carboxy-1-hydroxypropyl-ThPP + CO2 (R00621, EC 1.2.4.2). Catalysed by multifunctional 2-oxoglutarate metabolism enzyme: kgd (MTOK_02830). Then: 3-Carboxy-1-hydroxypropyl-ThPP + Enzyme N6-(lipoyl)lysine <=> [Dihydrolipoyllysine-residue succinyltransferase] S-succinyldihydrolipoyllysine + Thiamin diphosphate (R03316, EC 1.2.4.2). Catalysed by multifunctional 2-oxoglutarate metabolism enzyme: kgd. Alternatively: 2-Oxoglutarate + Enzyme N6-(lipoyl)lysine <=> [Dihydrolipoyllysine-residue succinyltransferase] S-succinyldihydrolipoyllysine + CO2 (R01700, EC 1.2.4.2). Catalysed by multifunctional 2-oxoglutarate metabolism enzyme: kgd.
5) [Dihydrolipoyllysine-residue succinyltransferase] S-succinyldihydrolipoyllysine <=> Succinyl-CoA + Enzyme N6-(dihydrolipoyl)lysine. Succinyl-CoA + Enzyme N6-(dihydrolipoyl)lysine <=> CoA + [Dihydrolipoyllysine-residue succinyltransferase] S-succinyldihydrolipoyllysine (R02570, EC 2.3.1.61). Catalysed by 2-oxoglutarate dehydrogenase E2 component (dihydrolipoamide succinyltransferase): MTOK_57630; multifunctional 2-oxoglutarate metabolism enzyme: kgd.
6) Enzyme N6-(dihydrolipoyl)lysine <=> Enzyme N6-(lipoyl)lysine. Enzyme N6-(dihydrolipoyl)lysine + NAD+ <=> Enzyme N6-(lipoyl)lysine + NADH + H+ (R07618, EC 1.8.1.4). Catalysed by dihydrolipoyl dehydrogenase: lpdA (MTOK_29230).
Alternative to steps 4-5: 2-Oxoglutarate <=> Succinyl-CoA. 2 Reduced ferredoxin + Succinyl-CoA + CO2 + 2 H+ <=> 2 Oxidized ferredoxin + 2-Oxoglutarate + CoA (R01197, EC 1.2.7.11, 1.2.7.3). Catalysed by 2-oxoglutarate/2-oxoacid ferredoxin oxidoreductase subunit alpha: MTOK_60100; 2-oxoglutarate/2-oxoacid ferredoxin oxidoreductase subunit beta: MTOK_60090.
7) Succinyl-CoA <=> Succinate. ATP + Succinate + CoA <=> ADP + Orthophosphate + Succinyl-CoA (R00405, EC 6.2.1.5). Catalysed by succinyl-CoA synthetase alpha subunit: sucD (MTOK_27860); succinyl-CoA synthetase beta subunit: sucC (MTOK_27850).
8) Succinate <=> Fumarate. Quinone + Succinate <=> Hydroquinone + Fumarate (R02164, EC 1.3.5.1). Catalysed by succinate dehydrogenase flavoprotein subunit: sdhA_1 (MTOK_10200), sdhA_2 (MTOK_34240); succinate dehydrogenase iron-sulfur subunit: MTOK_10210, sdhB (MTOK_34230); succinate dehydrogenase cytochrome b subunit: sdhC (MTOK_34260); succinate dehydrogenase membrane anchor subunit: MTOK_34250.
9) Fumarate <=> (S)-Malate. (S)-Malate <=> Fumarate + H2O (R01082, EC 4.2.1.2). Catalysed by fumarate hydratase, class II: fumC_1 (MTOK_05220), fumC_2 (MTOK_36540).
10) (S)-Malate => Oxaloacetate. (S)-Malate + NAD+ <=> Oxaloacetate + NADH + H+ (R00342, EC 1.1.1.37). Catalysed by malate dehydrogenase: mdh (MTOK_34900). Alternatively: (S)-Malate + Quinone <=> Oxaloacetate + Hydroquinone (R00361, EC 1.1.5.4). Catalysed by malate dehydrogenase (quinone): mqo (MTOK_40750).

## Pyruvate oxidation, pyruvate => acetyl-CoA (module M00307, complete in this genome)
1) Pyruvate + Thiamin diphosphate => 2-(alpha-Hydroxyethyl)thiamine diphosphate. Pyruvate + Thiamin diphosphate <=> 2-(alpha-Hydroxyethyl)thiamine diphosphate + CO2 (R00014, EC 1.2.4.1). Catalysed by pyruvate dehydrogenase E1 component: MTOK_12100, aceE (MTOK_56230).
2) 2-(alpha-Hydroxyethyl)thiamine diphosphate + Enzyme N6-(lipoyl)lysine <=> [Dihydrolipoyllysine-residue acetyltransferase] S-acetyldihydrolipoyllysine + Thiamin diphosphate (R03270, EC 1.2.4.1). Catalysed by pyruvate dehydrogenase E1 component: MTOK_12100, aceE.
3) [Dihydrolipoyllysine-residue acetyltransferase] S-acetyldihydrolipoyllysine <=> Acetyl-CoA + Enzyme N6-(dihydrolipoyl)lysine. Acetyl-CoA + Enzyme N6-(dihydrolipoyl)lysine <=> CoA + [Dihydrolipoyllysine-residue acetyltransferase] S-acetyldihydrolipoyllysine (R02569, EC 2.3.1.12). Catalysed by pyruvate dehydrogenase E2 component (dihydrolipoyllysine-residue acetyltransferase): MTOK_25440, MTOK_55320.
Alternative to steps 1-3: Pyruvate => Acetyl-CoA. Pyruvate + CoA + NAD+ <=> Acetyl-CoA + CO2 + NADH + H+ (R00209, EC 1.2.1.104). Catalysed by pyruvate dehydrogenase E1 component: MTOK_12100, aceE; dihydrolipoyl dehydrogenase: lpdA; pyruvate dehydrogenase E2 component (dihydrolipoyllysine-residue acetyltransferase): MTOK_25440, MTOK_55320. Alternatively: 2 Reduced ferredoxin + Acetyl-CoA + CO2 + 2 H+ <=> 2 Oxidized ferredoxin + Pyruvate + CoA (R01196, EC 1.2.7.11). Catalysed by 2-oxoglutarate/2-oxoacid ferredoxin oxidoreductase subunit alpha: MTOK_60100; 2-oxoglutarate/2-oxoacid ferredoxin oxidoreductase subunit beta: MTOK_60090.
4) Enzyme N6-(dihydrolipoyl)lysine <=> Enzyme N6-(lipoyl)lysine. Reaction R07618 (lpdA), as in step 6 of module M00009.

## Further reactions
Oxaloacetate => Phosphoenolpyruvate. GTP + Oxaloacetate <=> GDP + Phosphoenolpyruvate + CO2 (R00431, EC 4.1.1.32). Catalysed by phosphoenolpyruvate carboxykinase (GTP): pckG (MTOK_10620).
Oxaloacetate => Phosphoenolpyruvate. ITP + Oxaloacetate <=> IDP + Phosphoenolpyruvate + CO2 (R00726, EC 4.1.1.32). Catalysed by phosphoenolpyruvate carboxykinase (GTP): pckG.
Pyruvate => Oxaloacetate. ATP + Pyruvate + HCO3- <=> ADP + Orthophosphate + Oxaloacetate (R00344, EC 6.4.1.1). Catalysed by pyruvate carboxylase: pyc (MTOK_39790).

## Modules complete in this genome
Citrate cycle, first carbon oxidation, oxaloacetate => 2-oxoglutarate (M00010)
Citrate cycle, second carbon oxidation, 2-oxoglutarate => oxaloacetate (M00011)
Gluconeogenesis, oxaloacetate => fructose-6P (M00003)
Citrate cycle (TCA cycle, Krebs cycle) (M00009)
Pyruvate oxidation, pyruvate => acetyl-CoA (M00307)
